Myo-inositol biosynthesis in Drosophila kikkawai

Class: Polyol metabolism. Proteins placed by automatic annotation (unreviewed entries).

Sub-pathway: myo-inositol from D-glucose 6-phosphate
Step 1 of 2: inositol-3-phosphate synthase (EC 5.5.1.4). Genes: Inos (A0A6P4IU73)
  D-glucose 6-phosphate = 1D-myo-inositol 3-phosphate [RHEA:10716]
Step 2 of 2: inositol-phosphate phosphatase (EC 3.1.3.25). Genes: LOC108083660 (A0A6P4J0Z4), LOC108083663 (A0A6P4J260), LOC108083661 (A0A6P4JK46), LOC108083662 (A0A6P4JK48), LOC108085791 (A0A6P4JSV6)
  a myo-inositol phosphate + H2O = myo-inositol + phosphate [RHEA:24056]
